Organism: Caenorhabditis elegans

Inferred computationally, by protein orthology, from the curated human pathway; names of forms and residue numbers follow that pathway's proteins.

Steps:

1. Ub-unfolded protein:(GlcNAc)2 (Man)9-5 translocates from ERQC to cytosol
Ub-unfolded protein:(GlcNAc)2 (Man)9-5 [endoplasmic reticulum quality control compartment] → Ub-unfolded protein:(GlcNAc)2 (Man)9-5 [cytosol]
Where:
  Ub-unfolded protein:(GlcNAc)2 (Man)9-5 = complex of ubiquitin, Ghost homologue of unfolded protein:(GlcNAc)2 (Man)9-5
  ubiquitin = any of UBB(1-76) (F52C6.3), UBB(77-152) (F52C6.3), UBB(153-228) (F52C6.3), Homologues of UBC(1-76), Homologues of UBC(77-152), Homologues of UBC(153-228), Homologues of UBC(229-304), Homologues of UBC(305-380), Homologues of UBC(381-456), Homologues of UBC(457-532), Homologues of UBC(533-608), Homologues of UBC(609-684)
  Homologues of UBC(1-76) = any of ubq-1, ubq-2
  Homologues of UBC(77-152) = any of ubq-1, ubq-2
  Homologues of UBC(153-228) = any of ubq-1, ubq-2
  Homologues of UBC(229-304) = any of ubq-1, ubq-2
  Homologues of UBC(305-380) = any of ubq-1, ubq-2
  Homologues of UBC(381-456) = any of ubq-1, ubq-2
  Homologues of UBC(457-532) = any of ubq-1, ubq-2
  Homologues of UBC(533-608) = any of ubq-1, ubq-2
  Homologues of UBC(609-684) = any of ubq-1, ubq-2
Evidence (PubMed): 18417469, 19084021, 18264092, 23232094
Leads on, in another pathway, to: ENGASE hydrolyses unfolded protein:(GlcNAc)2 (Man(9-5); Deglycosylation complex hydrolyses N-glycans from unfolded glycoproteins

Members (3): F52C6.3, ubq-1, ubq-2

Pathway: ER Quality Control Compartment (ERQC)
Reactome R-CEL-901032; GO: endoplasmic reticulum mannose trimming (GO:1904380)

Part of: Calnexin/calreticulin cycle

Evidence (PubMed): 11408579, 20347046, 19616933, 18003979